L-phenylalanine biosynthesis in Modestobacter roseus

Class: Amino-acid biosynthesis. Proteins placed by automatic annotation (unreviewed entries).

Sub-pathway: phenylpyruvate from prephenate
Step 1 of 1: prephenate dehydratase (EC 4.2.1.51). Genes: pheA (JD78_03795, A0A562IWM5)
  prephenate + H(+) = 3-phenylpyruvate + CO2 + H2O [RHEA:21648]
